Gluconeogenesis in Blautia liquoris

Class: Carbohydrate biosynthesis. Proteins placed by automatic annotation (unreviewed entries).

Member: fructose-bisphosphatase (EC 3.1.3.11). Genes: fbp (INP51_05340, A0A7M2RLY8)
  beta-D-fructose 1,6-bisphosphate + H2O = beta-D-fructose 6-phosphate + phosphate [RHEA:11064]
Member: glucose-6-phosphate isomerase (EC 5.3.1.9). Genes: pgi (INP51_00530, A0A7M2RGQ2)
  alpha-D-glucose 6-phosphate = beta-D-fructose 6-phosphate [RHEA:11816]
Member: triose-phosphate isomerase (EC 5.3.1.1). Genes: tpiA (INP51_03430, A0A7M2RKP9)
  D-glyceraldehyde 3-phosphate = dihydroxyacetone phosphate [RHEA:18585]
Member: phosphoenolpyruvate carboxykinase (ATP) (EC 4.1.1.49). Genes: pckA (INP51_07880, A0A7M2RN73)
  oxaloacetate + ATP = phosphoenolpyruvate + ADP + CO2 [RHEA:18617]
Member: L-serine ammonia-lyase (EC 4.3.1.17). Genes: sdaAB (INP51_10485, A0A7M2RGI1)
  L-serine = pyruvate + NH4(+) [RHEA:19169]
